A KEGG organism pathway
Organism: Burkholderia pseudomallei 1710b (Prokaryotes > Bacteria > Betaproteobacteria > Burkholderia)
Derived from the reference map by orthology, which does not show that the pathway is active here.

## Reactions
  L-Tryptophan => L-Formylkynurenine. L-Tryptophan + Oxygen <=> L-Formylkynurenine (R00678, EC 1.13.11.11). Catalysed by tryptophan 2,3-dioxygenase: BURPS1710b_1053.
  L-Formylkynurenine => L-Kynurenine. L-Formylkynurenine + H2O <=> Formate + L-Kynurenine (R01959, EC 3.5.1.9). Catalysed by arylformamidase: BURPS1710b_1055.
  3-Hydroxy-L-kynurenine => 3-Hydroxyanthranilate. 3-Hydroxy-L-kynurenine + H2O <=> 3-Hydroxyanthranilate + L-Alanine (R02668, EC 3.7.1.3). Catalysed by kynureninase: kynU (BURPS1710b_1054).
  3-Hydroxyanthranilate => Cinnavalininate. 2 3-Hydroxyanthranilate + 4 Oxygen <=> Cinnavalininate + 2 Superoxide + 2 Hydrogen peroxide + 2 H+ (R02670, EC 1.11.1.21, 1.11.1.6). Catalysed by catalase: BURPS1710b_0295, katE (BURPS1710b_A1340), katB (BURPS1710b_A2604); catalase-peroxidase: katG (BURPS1710b_3366).
  Indole-3-acetaldehyde => Indole-3-acetate. Indole-3-acetaldehyde + NAD+ + H2O <=> Indole-3-acetate + NADH + H+ (R02678, EC 1.2.1.3). Catalysed by aldehyde dehydrogenase (NAD+): BURPS1710b_1235, aldA (BURPS1710b_2317).
  (Indol-3-yl)acetamide => Indole-3-acetate. (Indol-3-yl)acetamide + H2O <=> Indole-3-acetate + Ammonia (R03096, EC 3.5.1.4, 3.5.1.-). Catalysed by amidase: nylA (BURPS1710b_0054), BURPS1710b_1403, gatAX (BURPS1710b_A1454), BURPS1710b_A2509; indoleacetamide hydrolase: tms2 (BURPS1710b_A1234).
  L-Formylkynurenine => Formylanthranilate. L-Formylkynurenine + H2O <=> Formylanthranilate + L-Alanine (R03936, EC 3.7.1.3). Catalysed by kynureninase: kynU.
  Formylanthranilate => Anthranilate. Formylanthranilate + H2O <=> Formate + Anthranilate (R00988, EC 3.5.1.9). Catalysed by arylformamidase: BURPS1710b_1055.
  L-Kynurenine => Anthranilate. L-Kynurenine + H2O <=> Anthranilate + L-Alanine (R00987, EC 3.7.1.3). Catalysed by kynureninase: kynU.
  2-Oxoadipate => Glutaryl-CoA. 2-Oxoadipate + CoA + NAD+ <=> Glutaryl-CoA + CO2 + NADH + H+ (R01933, EC 1.2.1.-). Catalysed by dihydrolipoyl dehydrogenase: lpdA (BURPS1710b_1926), lpdA (BURPS1710b_2743), lpdA (BURPS1710b_A1408); 2-oxoglutarate dehydrogenase E2 component (dihydrolipoamide succinyltransferase): sucB (BURPS1710b_1925).
  Glutaryl-CoA => Crotonoyl-CoA. Glutaryl-CoA + Electron-transferring flavoprotein <=> Crotonoyl-CoA + Reduced electron-transferring flavoprotein + CO2 (R02488, EC 1.3.8.6). Catalysed by glutaryl-CoA dehydrogenase: BURPS1710b_3237.
  Crotonoyl-CoA => (S)-3-Hydroxybutanoyl-CoA. (S)-3-Hydroxybutanoyl-CoA <=> Crotonoyl-CoA + H2O (R03026, EC 4.2.1.17). Catalysed by enoyl-CoA hydratase: paaF (BURPS1710b_3563); 3-hydroxyacyl-CoA dehydrogenase / enoyl-CoA hydratase / 3-hydroxybutyryl-CoA epimerase: fadB (BURPS1710b_0287).
  (S)-3-Hydroxybutanoyl-CoA => Acetoacetyl-CoA. (S)-3-Hydroxybutanoyl-CoA + NAD+ <=> Acetoacetyl-CoA + NADH + H+ (R01975, EC 1.1.1.35). Catalysed by 3-hydroxyacyl-CoA dehydrogenase / enoyl-CoA hydratase / 3-hydroxybutyryl-CoA epimerase: fadB.
  Acetoacetyl-CoA => Acetyl-CoA. 2 Acetyl-CoA <=> CoA + Acetoacetyl-CoA (R00238, EC 2.3.1.9). Catalysed by acetyl-CoA C-acetyltransferase: BURPS1710b_0286, fadA (BURPS1710b_0579), bktB (BURPS1710b_2325), phbA (BURPS1710b_2330).
  5-Hydroxy-N-formylkynurenine => 5-Hydroxykynurenine. 5-Hydroxy-N-formylkynurenine + H2O <=> 5-Hydroxykynurenine + Formate (R04911, EC 3.5.1.9). Catalysed by arylformamidase: BURPS1710b_1055.
  5-Hydroxyindoleacetaldehyde => 5-Hydroxyindoleacetate. 5-Hydroxyindoleacetaldehyde + NAD+ + H2O <=> 5-Hydroxyindoleacetate + H+ + NADH (R04903, EC 1.2.1.3). Catalysed by aldehyde dehydrogenase (NAD+): BURPS1710b_1235, aldA.

This pathway is Tryptophan metabolism - Burkholderia pseudomallei 1710b.
KEGG pathway bpm00380
Class: Metabolism > Amino acid metabolism
